A KEGG organism pathway
Organism: Aurantimicrobium photophilum (Prokaryotes > Bacteria > Actinomycetota > Aurantimicrobium)
Genes are placed on KEGG's reference pathway by orthology. The organism may not use every step.

[Reactions]
Propanoyl-CoA <=> Propenoyl-CoA. Propanoyl-CoA + Oxygen <=> Propenoyl-CoA + Hydrogen peroxide (R12356, EC 1.3.3.6). Catalysed by acyl-CoA oxidase: AURMO_00094.
3-Oxopropanoate => Acetyl-CoA. 3-Oxopropanoate + CoA + NAD+ <=> Acetyl-CoA + CO2 + NADH + H+ (R00705, EC 1.2.1.18, 1.2.1.27). Catalysed by malonate-semialdehyde dehydrogenase (acetylating) / methylmalonate-semialdehyde dehydrogenase: AURMO_01245.
3-Oxopropanoate => Acetyl-CoA. 3-Oxopropanoate + CoA + NADP+ <=> Acetyl-CoA + CO2 + NADPH + H+ (R00706, EC 1.2.1.18). Catalysed by malonate-semialdehyde dehydrogenase (acetylating) / methylmalonate-semialdehyde dehydrogenase: AURMO_01245.
Propanoyl-CoA => (S)-Methylmalonyl-CoA. ATP + Propanoyl-CoA + HCO3- <=> ADP + Orthophosphate + (S)-Methylmalonyl-CoA (R01859, EC 6.4.1.3). Catalysed by propionyl-CoA carboxylase beta subunit: AURMO_00366; acetyl-CoA/propionyl-CoA/long-chain acyl-CoA carboxylase, biotin carboxylase, biotin carboxyl carrier protein: AURMO_00362.
2-Methylcitrate => (Z)-But-2-ene-1,2,3-tricarboxylate. 2-Methylcitrate <=> (Z)-But-2-ene-1,2,3-tricarboxylate + H2O (R04424, EC 4.2.1.79). Catalysed by 2-methylcitrate dehydratase: AURMO_00995.
(2S,3R)-3-Hydroxybutane-1,2,3-tricarboxylate <=> Succinate. (2S,3R)-3-Hydroxybutane-1,2,3-tricarboxylate <=> Pyruvate + Succinate (R00409, EC 4.1.3.30). Catalysed by methylisocitrate lyase: AURMO_00994.
Propanoyl-CoA <=> Propionyladenylate. Propionyladenylate + CoA <=> AMP + Propanoyl-CoA (R00926, EC 6.2.1.1, 6.2.1.17). Catalysed by acetyl-CoA synthetase: AURMO_00315; propionyl-CoA synthetase: AURMO_00997.
Propionyladenylate <=> Propanoate. ATP + Propanoate <=> Diphosphate + Propionyladenylate (R01354, EC 6.2.1.1, 6.2.1.17). Catalysed by acetyl-CoA synthetase: AURMO_00315; propionyl-CoA synthetase: AURMO_00997.
Thiamin diphosphate + 2-Oxobutanoate => 2-(alpha-Hydroxypropyl)thiamine diphosphate. 2-Oxobutanoate + Thiamin diphosphate <=> 2-(alpha-Hydroxypropyl)thiamine diphosphate + CO2 (R10996, EC 1.2.4.4). Catalysed by 2-oxoisovalerate dehydrogenase E1 component subunit alpha: AURMO_00027; 2-oxoisovalerate dehydrogenase E1 component subunit beta: AURMO_00028.
2-(alpha-Hydroxypropyl)thiamine diphosphate + Enzyme N6-(lipoyl)lysine <=> Enzyme N6-(S-propyldihydrolipoyl)lysine + Thiamin diphosphate (R10997, EC 1.2.4.4). Catalysed by 2-oxoisovalerate dehydrogenase E1 component subunit alpha: AURMO_00027; 2-oxoisovalerate dehydrogenase E1 component subunit beta: AURMO_00028.
Enzyme N6-(S-propyldihydrolipoyl)lysine => Enzyme N6-(dihydrolipoyl)lysine + Propanoyl-CoA. Propanoyl-CoA + Enzyme N6-(dihydrolipoyl)lysine <=> CoA + Enzyme N6-(S-propyldihydrolipoyl)lysine (R10998, EC 2.3.1.168). Catalysed by 2-oxoisovalerate dehydrogenase E2 component (dihydrolipoyl transacylase): AURMO_00029.
Enzyme N6-(dihydrolipoyl)lysine => Enzyme N6-(lipoyl)lysine. Enzyme N6-(dihydrolipoyl)lysine + NAD+ <=> Enzyme N6-(lipoyl)lysine + NADH + H+ (R07618, EC 1.8.1.4). Catalysed by dihydrolipoyl dehydrogenase: AURMO_00747.
beta-Alanine <=> 3-Oxopropanoate. beta-Alanine + 2-Oxoglutarate <=> 3-Oxopropanoate + L-Glutamate (R00908, EC 2.6.1.19). Catalysed by 4-aminobutyrate aminotransferase / (S)-3-amino-2-methylpropionate transaminase / 5-aminovalerate transaminase: AURMO_00490.
Acetyl-CoA => Malonyl-CoA. ATP + Acetyl-CoA + HCO3- <=> ADP + Orthophosphate + Malonyl-CoA (R00742, EC 6.4.1.2). Catalysed by acetyl-CoA/propionyl-CoA/long-chain acyl-CoA carboxylase, biotin carboxylase, biotin carboxyl carrier protein: AURMO_00362.
(S)-Methylmalonate semialdehyde => Propanoyl-CoA. (S)-Methylmalonate semialdehyde + CoA + NAD+ <=> Propanoyl-CoA + CO2 + NADH + H+ (R00935, EC 1.2.1.27). Catalysed by malonate-semialdehyde dehydrogenase (acetylating) / methylmalonate-semialdehyde dehydrogenase: AURMO_01245.
Succinate <=> Succinyl-CoA. ATP + Succinate + CoA <=> ADP + Orthophosphate + Succinyl-CoA (R00405, EC 6.2.1.5). Catalysed by succinyl-CoA synthetase alpha subunit: AURMO_01515; succinyl-CoA synthetase beta subunit: AURMO_01516.

Name of this pathway: Propanoate metabolism - Aurantimicrobium photophilum
KEGG pathway aum00640
Class: Metabolism > Carbohydrate metabolism

[Modules complete in this genome]
Methylcitrate cycle (M00982)
